Pentose phosphate pathway in Enterococcus faecalis ERR2221313
Subsystem of AGORA2 Enterococcus faecalis ERR2221313, a genome-scale metabolic model of Enterococcus faecalis ERR2221313, version 2.01. It holds 22 reactions and 17 genes.

reaction | equation | compartment | EC | gene rule | PMID
DRBK: Deoxyribokinase | ATP + 2-deoxy-D-ribose → 2-deoxy-D-ribose 5-phosphate(2-) + ADP + proton | cytosol | 2.7.1.15 | ERR2221313.contigs.RAST.CDS.605 | -
DRPAr: 2-Deoxy-D-ribose-5-phosphate acetaldehyde-lyase | 2-deoxy-D-ribose 5-phosphate(2-) ⇌ Acetaldehyde + Glyceraldehyde 3-phosphate | cytosol | 4.1.2.4 | ERR2221313.contigs.RAST.CDS.1942 | -
TALA: Transaldolase | Glyceraldehyde 3-phosphate + Sedoheptulose 7-phosphate ⇌ D-Erythrose 4-phosphate + D-Fructose 6-phosphate | cytosol | 2.2.1.2 | ERR2221313.contigs.RAST.CDS.2497 | -
FBA3: Sedoheptulose 1,7-bisphosphate D-glyceraldehyde-3-phosphate-lyase | Sedoheptulose 1,7-bisphosphate ⇌ Dihydroxyacetone phosphate + D-Erythrose 4-phosphate | cytosol | 4.1.2.13 | ERR2221313.contigs.RAST.CDS.2416 | -
TKT2: Transketolase | D-Erythrose 4-phosphate + D-xylulose 5-phosphate(2-) ⇌ D-Fructose 6-phosphate + Glyceraldehyde 3-phosphate | cytosol | 2.2.1.1 | ERR2221313.contigs.RAST.CDS.1782 | -
TKT1: Transketolase | alpha-D-Ribose 5-phosphate + D-xylulose 5-phosphate(2-) ⇌ Glyceraldehyde 3-phosphate + Sedoheptulose 7-phosphate | cytosol | 2.2.1.1 | ERR2221313.contigs.RAST.CDS.1782 | -
PFK_3: ATPSedoheptulose 7-phosphate 1-phosphotransferase | ATP + Sedoheptulose 7-phosphate → ADP + proton + Sedoheptulose 1,7-bisphosphate | cytosol | 2.7.1.11 | ERR2221313.contigs.RAST.CDS.515 | -
r0570: 2-Deoxy-D-Ribose 1-Phosphate 1, 5-Phosphomutase Ec:5.4.2.7 | 2-Deoxy-D-ribose 1-phosphate ⇌ 2-deoxy-D-ribose 5-phosphate(2-) | cytosol | 5.4.2.7 | ERR2221313.contigs.RAST.CDS.1928 | -
G6PBDH: beta-D-Glucose-6-phosphateNADP+ 1-oxoreductase | beta-D-glucose 6-phosphate + Nicotinamide adenine dinucleotide phosphate ⇌ 6-phospho-D-glucono-1,5-lactone + proton + Nicotinamide adenine dinucleotide phosphate - reduced | cytosol | 1.1.1.49 | ERR2221313.contigs.RAST.CDS.475 | -
PGL: 6-Phosphogluconolactonase | 6-phospho-D-glucono-1,5-lactone + Water → 6-Phospho-D-gluconate + proton | cytosol | 3.1.1.31 | ERR2221313.contigs.RAST.CDS.1475 | -
EDD: 6-phosphogluconate dehydratase | 6-Phospho-D-gluconate → 2-Dehydro-3-deoxy-D-gluconate 6-phosphate + Water | cytosol | 4.2.1.12 | - | -
EDA: 2-dehydro-3-deoxy-phosphogluconate aldolase | 2-Dehydro-3-deoxy-D-gluconate 6-phosphate → Glyceraldehyde 3-phosphate + Pyruvate | cytosol | 4.1.2.14 | - | -
GND: Phosphogluconate Dehydrogenase | 6-Phospho-D-gluconate + Nicotinamide adenine dinucleotide phosphate → Carbon dioxide + Nicotinamide adenine dinucleotide phosphate - reduced + D-ribulose 5-phosphate(2-) | cytosol | 1.1.1.351, 1.1.1.44 | ERR2221313.contigs.RAST.CDS.519 or ERR2221313.contigs.RAST.CDS.2122 | -
RPE: Ribulose 5-Phosphate 3-Epimerase | D-ribulose 5-phosphate(2-) ⇌ D-xylulose 5-phosphate(2-) | cytosol | 5.1.3.1 | ERR2221313.contigs.RAST.CDS.1844 or ERR2221313.contigs.RAST.CDS.2099 | -
RPI: Ribose-5-Phosphate Isomerase | alpha-D-Ribose 5-phosphate ⇌ D-ribulose 5-phosphate(2-) | cytosol | 5.3.1.6 | ERR2221313.contigs.RAST.CDS.1918 | -
GND2: phosphogluconate dehydrogenase, NAD-dependent | 6-Phospho-D-gluconate + Nicotinamide adenine dinucleotide → Carbon dioxide + Nicotinamide adenine dinucleotide - reduced + D-ribulose 5-phosphate(2-) | cytosol | - | ERR2221313.contigs.RAST.CDS.519 or ERR2221313.contigs.RAST.CDS.2122 | -
G6PDH2: glucose 6-phosphate dehydrogenase | D-Glucose 6-phosphate + Nicotinamide adenine dinucleotide phosphate → 6-phospho-D-glucono-1,5-lactone + proton + Nicotinamide adenine dinucleotide phosphate - reduced | cytosol | - | ERR2221313.contigs.RAST.CDS.475 | -
GLCDe: Glucose dehydrogenase (ubiquinone-8 as acceptor) | D-glucose [extracellular space] + Water [extracellular space] + Ubiquinone-8 [cytosol] → D-gluconate [extracellular space] + proton [extracellular space] + Ubiquinol-8 [cytosol] | several | - | - | -
GNK: gluconokinase | ATP + D-gluconate → 6-Phospho-D-gluconate + ADP + proton | cytosol | 2.7.1.12 | ERR2221313.contigs.RAST.CDS.219 | -
PPM: Phosphopentomutase | alpha-D-Ribose 1-phosphate ⇌ alpha-D-Ribose 5-phosphate | cytosol | 5.4.2.-, 5.4.2.2, 5.4.2.7 | ERR2221313.contigs.RAST.CDS.1928 | -
PRPPS: Phosphoribosylpyrophosphate Synthetase | ATP + alpha-D-Ribose 5-phosphate ⇌ AMP + proton + 5-Phospho-alpha-D-ribose 1-diphosphate | cytosol | 2.7.6.1 | ERR2221313.contigs.RAST.CDS.1616 or ERR2221313.contigs.RAST.CDS.2144 | -
RBK: Ribokinase | ATP + D-ribose → ADP + proton + alpha-D-Ribose 5-phosphate | cytosol | 2.7.1.15 | ERR2221313.contigs.RAST.CDS.605 | -

Genes: ERR2221313.contigs.RAST.CDS.605, ERR2221313.contigs.RAST.CDS.1942, ERR2221313.contigs.RAST.CDS.2416, ERR2221313.contigs.RAST.CDS.475, ERR2221313.contigs.RAST.CDS.519, ERR2221313.contigs.RAST.CDS.2122, ERR2221313.contigs.RAST.CDS.219, ERR2221313.contigs.RAST.CDS.515, ERR2221313.contigs.RAST.CDS.1475, ERR2221313.contigs.RAST.CDS.1928, ERR2221313.contigs.RAST.CDS.1616, ERR2221313.contigs.RAST.CDS.2144, ERR2221313.contigs.RAST.CDS.1844, ERR2221313.contigs.RAST.CDS.2099, ERR2221313.contigs.RAST.CDS.1918, ERR2221313.contigs.RAST.CDS.2497, ERR2221313.contigs.RAST.CDS.1782